Glycosphingolipid biosynthesis - globo series in Nectria haematococca (strain 77-13-4 / ATCC MYA-4622 / FGSC 9596 / MPVI)
Subsystem of Path2Models BMID000000141329, a genome-scale metabolic model of Nectria haematococca (strain 77-13-4 / ATCC MYA-4622 / FGSC 9596 / MPVI). It holds 2 reactions and 5 genes.
The model assigns no subsystems; reactions are grouped by the KEGG pathway of their KEGG reaction, so a group may be only a fragment of its pathway. Arrows are two-way because the pipeline did not curate directions.

- H2O + N-acetyl-beta-D-galactosaminyl-(1->3)-alpha-D-galactosyl-(1->4)-beta-D-galactosyl-(1->4)-beta-D-glucosyl-(1<->1)-ceramide ⇌ N-acetyl-D-galactosamine + alpha-D-galactosyl-(1->4)-beta-D-galactosyl-(1->4)-D-glucosyl-(1<->1)-ceramide in the intracellular. Trihexosylceramide N-acetylhexosaminohydrolase (EC 3.2.1.52), encoded by NECHADRAFT_105798 or NECHADRAFT_50509 or NECHADRAFT_89921. KEGG R04184, R05963.
- lactosyl-N-acylsphingosine + D-galactopyranose ⇌ H2O + alpha-D-galactosyl-(1->4)-beta-D-galactosyl-(1->4)-D-glucosyl-(1<->1)-ceramide in the intracellular. Trihexosylceramide galactohydrolase (EC 3.2.1.22, 3.2.1.47), encoded by NECHADRAFT_78539 or NECHADRAFT_87127. KEGG R03618, R05961.